Gluconeogenesis in Zunongwangia profunda SM-A87

Class: Carbohydrate biosynthesis. Proteins placed by automatic annotation (unreviewed entries).

Member: fructose-bisphosphatase (EC 3.1.3.11). Genes: fbp (ZPR_0468, D5BEU7)
  beta-D-fructose 1,6-bisphosphate + H2O = beta-D-fructose 6-phosphate + phosphate [RHEA:11064]
Member: glucose-6-phosphate isomerase (EC 5.3.1.9). Genes: pgi (ZPR_0194, D5BCP2)
  alpha-D-glucose 6-phosphate = beta-D-fructose 6-phosphate [RHEA:11816]
Member: triose-phosphate isomerase (EC 5.3.1.1). Genes: tpiA (ZPR_0982, D5BHU0)
  D-glyceraldehyde 3-phosphate = dihydroxyacetone phosphate [RHEA:18585]
Member: phosphoenolpyruvate carboxykinase (ATP) (EC 4.1.1.49). Genes: pckA (ZPR_0362, D5BDY0), pckA (ZPR_0487, D5BEW6), pckA (ZPR_1356, D5BJM6)
  oxaloacetate + ATP = phosphoenolpyruvate + ADP + CO2 [RHEA:18617]
